A KEGG organism pathway
Organism: Coxiella endosymbiont of Amblyomma nuttalli (Prokaryotes > Bacteria > other Gammaproteobacteria > Coxiella)
Projected from a reference pathway through KEGG orthologs, so not all of it need apply to this organism.

## Reactions
* Acyl phosphate + sn-Glycerol 3-phosphate => 1-Acyl-sn-glycerol 3-phosphate. Acyl phosphate + sn-Glycerol 3-phosphate <=> 1-Acyl-sn-glycerol 3-phosphate + Orthophosphate (R12241, EC 2.3.1.275). Catalysed by acyl phosphate:glycerol-3-phosphate acyltransferase: CEAn_00384.
* Acyl-[acyl-carrier protein] => Acyl phosphate. Acyl-[acyl-carrier protein] + Orthophosphate <=> Acyl phosphate + Acyl-carrier protein (R12240, EC 2.3.1.274). Catalysed by phosphate acyltransferase: CEAn_00604.

The pathway described above: Glycerolipid metabolism - Coxiella endosymbiont of Amblyomma nuttalli
KEGG pathway ceno00561
Class: Metabolism > Lipid metabolism
